One subsystem of AGORA2 Scardovia wiggsiae F0424, a genome-scale metabolic model of Scardovia wiggsiae F0424, version 2.01: 7 reactions and 4 genes.

1. NAD Kinase, EC 2.7.1.23
   ATP + NAD+ -> ADP + H+ + NADP+  (cytosol)
   Genes: HMPREF9156_RS0101490

2. NAD kinase (dTTP), EC 2.7.1.23
   dTTP + NAD+ -> dTDP + H+ + NADP+  (cytosol)
   Genes: HMPREF9156_RS0101490

3. NAD synthase (nh3), EC 6.3.1.5, 6.3.5.1
   ATP + Deamino-NAD+ + Ammonium -> AMP + H+ + NAD+ + Diphosphate  (cytosol)
   Genes: HMPREF9156_RS0102405

4. NAD Synthase (Glutamine-Hydrolysing), EC 6.3.5.1
   ATP + Deamino-NAD+ + L-glutamine + H2O -> AMP + L-glutamate + H+ + NAD+ + Diphosphate  (cytosol)
   Genes: HMPREF9156_RS0102405

5. NAPRTase, EC 2.4.2.11
   H+ + Nicotinate + 5-Phospho-alpha-D-ribose 1-diphosphate -> Nicotinate D-ribonucleotide + Diphosphate  (cytosol)
   Genes: HMPREF9156_RS0100675

6. Nicotinate-Nucleotide Adenylyltransferase, EC 2.7.7.1, 2.7.7.18
   ATP + H+ + Nicotinate D-ribonucleotide -> Deamino-NAD+ + Diphosphate  (cytosol)
   Genes: HMPREF9156_RS0101510

7. Nicotinate-nucleotide dimethylbenzimidazole phosphoribosyltransferase, EC 2.4.2.21
   5,6-Dimethylbenzimidazole + Nicotinate D-ribonucleotide -> N1-(5-Phospho-alpha-D-ribosyl)-5,6-dimethylbenzimidazole + H+ + Nicotinate  (cytosol)

Subsystem: NAD metabolism